Methionine and cysteine metabolism in Catenibacterium mitsuokai ERR2221198
Subsystem of AGORA2 Catenibacterium mitsuokai ERR2221198, a genome-scale metabolic model of Catenibacterium mitsuokai ERR2221198, version 2.01. It holds 14 reactions and 14 genes.

- S-Adenosyl-L-homocysteine + H2O <-> Adenine + S-Ribosyl-L-homocysteine in the cytosol. S-adenosylhomocysteine nucleosidase reversible (EC 3.2.2.9), encoded by ERR2221198.contigs.RAST.CDS.1119 and ERR2221198.contigs.RAST.CDS.1119.
- S-Ribosyl-L-homocysteine -> 4,5-dihydroxy-2,3-pentanedione + L-homocysteine in the cytosol. S-ribosylhomocysteine cleavage enzyme (EC 4.4.1.21), encoded by ERR2221198.contigs.RAST.CDS.291.
- O-Acetyl-L-homoserine + Reduced thioredoxin + thiosulfate(2-) <-> Acetate + H+ + L-homocysteine + Sulfite + Oxidized thioredoxin in the cytosol. O-Acetyl-L-homoserine acetate-lyase (EC 2.5.1.49), encoded by ERR2221198.contigs.RAST.CDS.763 or ERR2221198.contigs.RAST.CDS.540.
- O-Acetyl-L-serine + Reduced thioredoxin + thiosulfate(2-) <-> Acetate + L-cysteine + H+ + Sulfite + Oxidized thioredoxin in the cytosol. cysteine synthase (Thiosulfate) (EC 2.5.1.47), encoded by ERR2221198.contigs.RAST.CDS.539.
- L-cysteine + H2O -> Hydrogen sulfide + Ammonium + Pyruvate in the cytosol. Cysteine Desulfhydrase (EC 4.4.1.1), encoded by ERR2221198.contigs.RAST.CDS.1944.
- O-Acetyl-L-homoserine + Hydrogen sulfide -> Acetate + H+ + L-homocysteine in the cytosol. O-acetylhomoserine (thiol)-lyase (EC 2.5.1.49), encoded by ERR2221198.contigs.RAST.CDS.540 or ERR2221198.contigs.RAST.CDS.763.
- 5-Methyltetrahydrofolate + L-homocysteine <-> H+ + L-methionine + 5,6,7,8-Tetrahydrofolate in the cytosol. 5-MethyltetrahydrofolateL-homocysteine S-methyltransferase (EC 2.1.1.13), encoded by ERR2221198.contigs.RAST.CDS.650 or ERR2221198.contigs.RAST.CDS.651.
- ATP + H2O + L-methionine -> S-Adenosyl-L-methionine + phosphate + Diphosphate in the cytosol. Methionine Adenosyltransferase (EC 2.5.1.6), encoded by ERR2221198.contigs.RAST.CDS.2122.
- O-Acetyl-L-serine + Hydrogen sulfide -> Acetate + L-cysteine + H+ in the cytosol. cysteine synthase (EC 2.5.1.47), encoded by ERR2221198.contigs.RAST.CDS.539.
- Hydrogen sulfide + O-Succinyl-L-homoserine -> H+ + L-homocysteine + Succinate in the cytosol. O-succinylhomoserine lyase (H2S), irreversible (EC 4.2.99.9), encoded by ERR2221198.contigs.RAST.CDS.763 or ERR2221198.contigs.RAST.CDS.540.
- L-cystathionine + H2O -> L-homocysteine + Ammonium + Pyruvate in the cytosol. cystathionine b-lyase (EC 4.4.1.8), encoded by ERR2221198.contigs.RAST.CDS.1944.
- L-homoserine + Succinyl-CoA -> CoA + O-Succinyl-L-homoserine in the cytosol. homoserine O-succinyltransferase (EC 2.3.1.46), encoded by ERR2221198.contigs.RAST.CDS.63.
- Acetyl-CoA + L-serine -> O-Acetyl-L-serine + CoA in the cytosol. Serine acetyltransferase (EC 2.3.1.30), encoded by ERR2221198.contigs.RAST.CDS.411 or ERR2221198.contigs.RAST.CDS.885 or ERR2221198.contigs.RAST.CDS.2385.
- L-serine -> Ammonium + Pyruvate in the cytosol. L-Serine Ammonia-Lyase Ec:4.3.1.17, encoded by ERR2221198.contigs.RAST.CDS.369 and ERR2221198.contigs.RAST.CDS.369.

Genes: ERR2221198.contigs.RAST.CDS.1119, ERR2221198.contigs.RAST.CDS.540, ERR2221198.contigs.RAST.CDS.763, ERR2221198.contigs.RAST.CDS.1944, ERR2221198.contigs.RAST.CDS.539, ERR2221198.contigs.RAST.CDS.63, ERR2221198.contigs.RAST.CDS.2122, ERR2221198.contigs.RAST.CDS.650, ERR2221198.contigs.RAST.CDS.651, ERR2221198.contigs.RAST.CDS.291, ERR2221198.contigs.RAST.CDS.411, ERR2221198.contigs.RAST.CDS.885, ERR2221198.contigs.RAST.CDS.2385, ERR2221198.contigs.RAST.CDS.369